# Phosphotransferase system (PTS) - Martelella endophytica
KEGG pathway mey02060
Organism: Martelella endophytica (Prokaryotes > Bacteria > Alphaproteobacteria > Martelella)
Derived from the reference map by orthology, which does not show that the pathway is active here.
Class: Environmental Information Processing > Membrane transport

The phosphoenolpyruvate (PEP)-dependent phosphotransferase system (PTS) is a major mechanism used by bacteria for uptake of carbohydrates, particularly hexoses, hexitols, and disaccharides, where the source of energy is from PEP. The PTS consists of two general components, enzyme I (EI) and histidine phosphocarrier protein (HPr), and of membrane-bound sugar specific permeases (enzymes II). Each enzyme II (EII) complex consists of one or two hydrophobic integral membrane domains (domains C and D) and two hydrophilic domains (domains A and B). EII complexes may exist as distinct proteins or as a single multidomain protein. The PTS catalyzes the uptake of carbohydrates and their conversion into their respective phosphoesters during transport. There are four successive phosphoryl transfers in the PTS. Initial autophosphorylation of EI, using PEP as a substrate, is followed by transfer of the phosphoryl group from EI to HPr. EIIA catalyzes the self-phosphoryl transfer from HPr after which the phosphoryl group is transferred to histidine or cysteine residues of EIIB. The sugar is transported through the membrane-bound EIIC and is phosphorylated by the appropriate sugar-specific EIIB.

## Interactions and regulation (reference wiring, genes placed by orthology)
  TM49_06180 [ptsH] activates TM49_06175 [manXa] by phosphorylation.
  TM49_06175 [manXa] is linked to D-Mannose 6-phosphate (relation type not given).
  D-Mannose is linked to TM49_06175 [manXa] (relation type not given).
  Nitrogen is linked to TM49_04475 [ptsN]/TM49_19625 [ptsN] (relation type not given).

## Genes
  TM49_06180: hypothetical protein [K02784]
  TM49_06175: PTS fructose transporter subunit IIA [K02793; EC 2.7.1.191]
  TM49_02375: peptidase [K08484; EC 2.7.3.9]
  TM49_04475: PTS IIA-like nitrogen-regulatory protein [K02806; EC 2.7.1.-]
  TM49_19625: nitrogen regulatory protein [K02806; EC 2.7.1.-]

## Compounds on the reference map, across all species
Pyruvate; D-Glucose; Ascorbate; Phosphoenolpyruvate; Sucrose; D-Glucose 6-phosphate; D-Fructose; D-Galactose; N-Acetyl-D-glucosamine; D-Mannose; Cellobiose; Maltose; Lactose; D-Mannose 6-phosphate; D-Glucosamine; D-Glucosamine 6-phosphate; D-Fructose 1,6-bisphosphate; N-Acetyl-D-glucosamine 6-phosphate; Mannitol; D-Mannitol 1-phosphate; alpha,alpha'-Trehalose 6-phosphate; Nitrogen; D-Sorbitol; alpha,alpha-Trehalose; D-Fructose 1-phosphate; Sorbitol 6-phosphate; D-Galactose 6-phosphate; N-Acetyl-D-galactosamine; Salicin; Sorbose; Chitobiose; Galactitol; D-Glucoside; D-Galactosamine; N-Acetylmuramate; Sorbose 1-phosphate; Maltose 6'-phosphate; 2-Amino-2-deoxy-D-gluconate; 6-Phospho-beta-D-glucosyl-(1,4)-D-glucose; Lactose 6'-phosphate; Arbutin; Arbutin 6-phosphate; Salicin 6-phosphate; Galactitol 1-phosphate; N-Acetyl-D-galactosamine 6-phosphate; D-Galactosamine 6-phosphate; 2-O-(alpha-D-Mannosyl)-D-glycerate; L-Ascorbate 6-phosphate; Fructoselysine; Fructoselysine 6-phosphate; Sucrose 6-phosphate; N-Acetylmuramic acid 6-phosphate; 2-O-(6-Phospho-alpha-mannosyl)-D-glycerate; D-Glucosaminate-6-phosphate; Glucoselysine; Glucoselysine-6-phosphate; N,N'-Diacetylchitobiose 6'-phosphate

## Related pathways
  Fructose and mannose metabolism
